Pathway: Galactose metabolism - Ketogulonicigenium vulgare Y25
KEGG pathway kvu00052
Organism: Ketogulonicigenium vulgare Y25 (Prokaryotes > Bacteria > Alphaproteobacteria > Ketogulonicigenium)
Genes are placed on KEGG's reference pathway by orthology. The organism may not use every step.
Class: Metabolism > Carbohydrate metabolism

## UDP-Galf biosynthesis, UDP-Glc => UDP-Galf (module M01004, complete in this genome)
1. UDP-glucose <=> UDP-alpha-D-galactose (R00291, EC 5.1.3.2). Catalysed by UDP-glucose 4-epimerase: EIO_0886.
2. UDP-alpha-D-galactose <=> UDP-alpha-D-galactofuranose (R00505, EC 5.4.99.9). Catalysed by UDP-galactopyranose mutase: EIO_0142.

## Further reactions
  2-Dehydro-3-deoxy-D-galactonate => 2-Dehydro-3-deoxy-6-phospho-D-galactonate. ATP + 2-Dehydro-3-deoxy-D-galactonate <=> ADP + 2-Dehydro-3-deoxy-6-phospho-D-galactonate (R03387, EC 2.7.1.58). Catalysed by 2-dehydro-3-deoxygalactonokinase: EIO_0881.
  alpha-D-Glucose <=> alpha-D-Glucose 6-phosphate. ATP + alpha-D-Glucose <=> ADP + alpha-D-Glucose 6-phosphate (R01786, EC 2.7.1.2). Catalysed by glucokinase: EIO_1719.
  Sucrose => D-Glucose + D-Fructose. Sucrose + H2O <=> D-Fructose + D-Glucose (R00801, EC 3.2.1.20). Catalysed by alpha-glucosidase: EIO_1868.
  D-Glucose 1-phosphate <=> UDP-glucose. UTP + D-Glucose 1-phosphate <=> Diphosphate + UDP-glucose (R00289, EC 2.7.7.9). Catalysed by UTP--glucose-1-phosphate uridylyltransferase: gtaB (EIO_2699).
  D-Glucose 1-phosphate <=> alpha-D-Glucose 6-phosphate (R00959, EC 5.4.2.2). Catalysed by phosphoglucomutase: pgm (EIO_1761).

## Compounds on the reference map, across all species
UDP-glucose; D-Glucose; UDP-alpha-D-galactose; D-Fructose 6-phosphate; Sucrose; D-Fructose; D-Glucose 1-phosphate; Glycerone phosphate; Glycerol; D-Glyceraldehyde 3-phosphate; D-Galactose; myo-Inositol; D-Mannose; Lactose; alpha-D-Glucose; alpha-D-Galactose 1-phosphate; Raffinose; D-Glyceraldehyde; alpha-D-Glucose 6-phosphate; D-Sorbitol; D-Tagatose; D-Galactonate; alpha-D-Galactose; D-Tagatose 6-phosphate; D-Galactose 6-phosphate; N-Acetyl-D-galactosamine; 2-Dehydro-3-deoxy-D-galactonate; alpha-D-Galactosyl-(1->3)-1D-myo-inositol; 2-Dehydro-3-deoxy-6-phospho-D-galactonate; Stachyose; Galactitol; D-Galactosamine; D-Galactono-1,5-lactone; D-Galactono-1,4-lactone; UDP-alpha-D-galactofuranose; D-Tagatose 1,6-bisphosphate; Lactose 6'-phosphate; Melibiitol; Epimelibiose; 3-beta-D-Galactosyl-sn-glycerol; Melibiose; D-Gal alpha 1->6D-Gal alpha 1->6D-Glucose; Galactan; Galactitol 1-phosphate; N-Acetyl-D-galactosamine 6-phosphate; D-Galactosamine 6-phosphate

## Modules complete in this genome
  UDP-Galf biosynthesis, UDP-Glc => UDP-Galf (M01004)

## Related pathways
  Glycolysis / Gluconeogenesis; Pentose phosphate pathway; Pentose and glucuronate interconversions; Fructose and mannose metabolism; Amino sugar and nucleotide sugar metabolism
